EMBL GEMs Porphyrobacter sanguineus DSM 11032: Purine and Pyrimidine Biosynthesis
Organism: Porphyrobacter sanguineus DSM 11032
23 reactions and 20 genes.
The model file names no subsystems; reactions are grouped by the subsystem or pathway that their identifiers have in BiGG, VMH, KEGG or MetaCyc, so a group may be only a fragment of its pathway.

- L-Aspartate + GTP + IMP -> N6-(1,2-Dicarboxyethyl)-AMP + GDP + 2 H+ + Phosphate in the cytosol. Adenylosuccinate synthase (EC 6.3.4.4), encoded by WP_072672688.1.
- N6-(1,2-Dicarboxyethyl)-AMP <-> AMP + Fumarate in the cytosol. Adenylsuccinate lyase (EC 4.3.2.2), encoded by WP_072674415.1.
- (S)-2-[5-Amino-1-(5-phospho-D-ribosyl)imidazole-4-carboxamido]succinate <-> 5-Amino-1-(5-Phospho-D-ribosyl)imidazole-4-carboxamide + Fumarate in the cytosol. Adenylosuccinate lyase (EC 4.3.2.2), encoded by WP_072674415.1.
- 10-Formyltetrahydrofolate + 5-Amino-1-(5-Phospho-D-ribosyl)imidazole-4-carboxamide <-> 5-Formamido-1-(5-phospho-D-ribosyl)imidazole-4-carboxamide + 5,6,7,8-Tetrahydrofolate in the cytosol. Phosphoribosylaminoimidazolecarboxamide formyltransferase (EC 2.1.2.3), encoded by WP_072675510.1.
- H2O + IMP <-> 5-Formamido-1-(5-phospho-D-ribosyl)imidazole-4-carboxamide in the cytosol. IMP cyclohydrolase (EC 3.5.4.10), encoded by WP_072675510.1.
- 10-Formyltetrahydrofolate + N1-(5-Phospho-D-ribosyl)glycinamide <-> N2-Formyl-N1-(5-phospho-D-ribosyl)glycinamide + H+ + 5,6,7,8-Tetrahydrofolate in the cytosol. Phosphoribosylglycinamide formyltransferase (EC 2.1.2.2), encoded by WP_072673105.1 or WP_072673442.1.
- ATP + N2-Formyl-N1-(5-phospho-D-ribosyl)glycinamide + L-Glutamine + H2O -> ADP + 2-(Formamido)-N1-(5-phospho-D-ribosyl)acetamidine + L-Glutamate + H+ + Phosphate in the cytosol. Phosphoribosylformylglycinamidine synthase (EC 6.3.5.3), encoded by WP_072672915.1.
- ATP + 2-(Formamido)-N1-(5-phospho-D-ribosyl)acetamidine -> ADP + 5-amino-1-(5-phospho-D-ribosyl)imidazole + 2 H+ + Phosphate in the cytosol. Phosphoribosylaminoimidazole synthase (EC 6.3.3.1), encoded by WP_072673441.1.
- 5-amino-1-(5-phospho-D-ribosyl)imidazole + ATP + Bicarbonate -> 5-phosphoribosyl-5-carboxyaminoimidazole + ADP + H+ + Phosphate in the cytosol. Phosphoribosylaminoimidazole carboxylase (EC 6.3.4.18), no gene assigned.
- 5-amino-1-(5-phospho-D-ribosyl)imidazole-4-carboxylate <-> 5-phosphoribosyl-5-carboxyaminoimidazole in the cytosol. Phosphoribosylaminoimidazole carboxylase (mutase rxn) (EC 5.4.99.18), encoded by WP_072675678.1.
- (S)-Dihydroorotate + Fumarate -> Orotate + Succinate in the cytosol. Fumarate dependent DHORD (EC 1.3.98.1), no gene assigned.
- Orotidine 5'-phosphate + Diphosphate <-> Orotate + 5-Phospho-alpha-D-ribose 1-diphosphate in the cytosol. Orotate phosphoribosyltransferase (EC 2.4.2.10), encoded by WP_072672783.1.
- L-Glutamine + H2O + 5-Phospho-alpha-D-ribose 1-diphosphate -> L-Glutamate + Diphosphate + 5-Phospho-beta-D-ribosylamine in the cytosol. Glutamine phosphoribosyldiphosphate amidotransferase (EC 2.4.2.14), encoded by WP_072674450.1.
- ATP + Glycine + 5-Phospho-beta-D-ribosylamine <-> ADP + N1-(5-Phospho-D-ribosyl)glycinamide + H+ + Phosphate in the cytosol. Phosphoribosylglycinamide synthase (EC 6.3.4.13), encoded by WP_072673441.1 or WP_072675183.1.
- ATP + Formate + N1-(5-Phospho-D-ribosyl)glycinamide -> ADP + N2-Formyl-N1-(5-phospho-D-ribosyl)glycinamide + H+ + Phosphate in the cytosol. GAR transformylase-T (EC 2.1.2.-), encoded by WP_072673105.1.
- L-Aspartate + Carbamoyl phosphate -> N-Carbamoyl-L-aspartate + H+ + Phosphate in the cytosol. Aspartate carbamoyltransferase (EC 2.1.3.2), encoded by WP_072673178.1.
- (S)-Dihydroorotate + H2O <-> N-Carbamoyl-L-aspartate + H+ in the cytosol. Dihydroorotase (EC 3.5.2.3), encoded by WP_072672803.1 or WP_072673179.1.
- ATP + L-Glutamine + H2O + UTP -> ADP + CTP + L-Glutamate + 2 H+ + Phosphate in the cytosol. CTP synthase (glutamine) (EC 6.3.4.2), encoded by WP_072673604.1.
- H2O + IMP + NAD+ -> H+ + NADH + Xanthosine 5'-phosphate in the cytosol. IMP dehydrogenase (EC 1.1.1.205), encoded by WP_072673509.1 or WP_072674359.1.
- ATP + Ammonium + Xanthosine 5'-phosphate -> AMP + GMP + 2 H+ + Diphosphate in the cytosol. GMP synthase (EC 6.3.5.2), encoded by WP_072674570.1.
- ATP + L-Glutamine + H2O + Xanthosine 5'-phosphate -> AMP + L-Glutamate + GMP + 2 H+ + Diphosphate in the cytosol. GMP synthase (EC 6.3.5.2), encoded by WP_072674570.1.
- H+ + Orotidine 5'-phosphate -> CO2 + UMP in the cytosol. Orotidine-5'-phosphate decarboxylase (EC 4.1.1.23), encoded by WP_072674260.1.
- 5-amino-1-(5-phospho-D-ribosyl)imidazole-4-carboxylate + L-Aspartate + ATP -> (S)-2-[5-Amino-1-(5-phospho-D-ribosyl)imidazole-4-carboxamido]succinate + ADP + H+ + Phosphate in the cytosol. Phosphoribosylaminoimidazolesuccinocarboxamide synthase (EC 6.3.2.6), encoded by WP_072672753.1.

Genes: WP_072674415.1, WP_072672688.1, WP_072675510.1, WP_072675678.1, WP_072673178.1, WP_072673604.1, WP_072672803.1, WP_072673179.1, WP_072673105.1, WP_072673442.1, WP_072674450.1, WP_072674570.1, WP_072673509.1, WP_072674359.1, WP_072674260.1, WP_072672783.1, WP_072673441.1, WP_072675183.1, WP_072672753.1, WP_072672915.1